Fructose and mannose metabolism in Gardnerella greenwoodii 00703Dmash
Subsystem of 698960.3 (emmamglass/Gardnerella_Pangenome), a genome-scale metabolic model of Gardnerella greenwoodii 00703Dmash. It holds 5 reactions and 5 genes.
The model file names no subsystems; reactions are grouped by the subsystem or pathway that their identifiers have in BiGG, VMH, KEGG or MetaCyc, so a group may be only a fragment of its pathway.
Gene identifiers with a prefix, such as ful:C4N20_04100, appear to be sequence matches in KEGG and can belong to other species.

1. Mannose-1-Phosphate Guanylyltransferase (rxn33633_c), EC 2.7.7.13
   D-Mannose1-phosphate + GTP => GDP-mannose + PPi  (cytosol)
   Genes: ful:C4N20_04100

2. ATP:D-fructose 6-phosphotransferase (rxn32658_c), EC 2.7.1.1, 2.7.1.4
   ATP + D-Fructose <=> 6-O-phosphonato-beta-D-fructofuranose + ADP + H+  (cytosol)
   Genes: gva:HMPREF0424_0462

3. Protein-N(pai)-phosphohistidine:sugar N(pai)-phosphotransferase (rxn06224_c), EC 2.7.1.69
   D-Mannitol + Protein N-pros-phosphohistidine <=> 1-O-phosphonato-D-mannitol + Protein histidine  (cytosol)
   Genes: dat:HRM2_08670

4. D-Fructose 1-phosphate D-glyceraldehyde-3-phosphate-lyase (rxn38459_c), EC 4.1.2.13
   D-fructose-1-phosphate <=> D-Glyceraldehyde + Glycerone-phosphate  (cytosol)
   Genes: gva:HMPREF0424_0114

5. D-Mannose 6-phosphate 1,6-phosphomutase (rxn32754_c), EC 5.4.2.8
   D-Mannose1-phosphate <=> D-mannose-6-phosphate  (cytosol)
   Genes: fsl:EJO69_03760

Genes: ful:C4N20_04100, gva:HMPREF0424_0462, dat:HRM2_08670, gva:HMPREF0424_0114, fsl:EJO69_03760